S-adenosylmethioninamine biosynthesis in Penicillium nalgiovense

Class: Amine and polyamine biosynthesis. Proteins placed by automatic annotation (unreviewed entries).

Other members. Genes: PENNAL_c0007G11998 (A0A1V6YZL1)
